# Cell cycle - yeast - Encephalitozoon cuniculi
KEGG pathway ecu04111
Organism: Encephalitozoon cuniculi (Eukaryotes > Fungi > Fungi incertae sedis > Microsporidia)
Projected from a reference pathway through KEGG orthologs, so not all of it need apply to this organism.
Class: Cellular Processes > Cell growth and death

Interactions and regulation (reference wiring, genes placed by orthology)
- ECU04_1250 [CDC20] activates ECU04_1250 [CDC20].
- ECU04_1250 [CDC20] inhibits the complex of ECU11_1160 [APC3] group (ECU11_1160 [APC3], ECU06_0150 [APC6], ECU06_1430 [APC8], ECU05_0980 [APC10], ECU07_1395 [APC11]) + ECU04_1250 [CDC20].
- The complex of ECU11_1160 [APC3] group + ECU04_1250 [CDC20] inhibits ECU03_1520 [CDH1] by ubiquitination.
- ECU08_1960 [CDC7]/ECU10_0120 [CDC7] activates ECU06_0340 [MCM5] group (ECU06_0340 [MCM5], ECU09_1360 [MCM7], ECU02_1150 [MCM4], ECU04_0850 [MCM2], ECU08_0290 [MCM3], ECU05_0780 [MCM6]) by phosphorylation.
- ECU03_1030 [ORC1]/ECU10_1130 [ORC2]/ECU03_1090 [ORC4] binds ECU06_0340 [MCM5] group.
- The complex of ECU11_1160 [APC3] group + ECU03_1520 [CDH1] inhibits ECU08_0260 [CLB2]/ECU09_1030 [CLB2] by ubiquitination.

Genes
- ECU03_1030: uncharacterized protein [K02603]
- ECU10_1130: uncharacterized protein [K02604]
- ECU03_1090: uncharacterized protein [K02606]
- ECU04_0850: uncharacterized protein [K02540; EC 5.6.2.3]
- ECU08_0290: uncharacterized protein [K02541; EC 5.6.2.3]
- ECU02_1150: uncharacterized protein [K02212; EC 5.6.2.3]
- ECU06_0340: uncharacterized protein [K02209; EC 5.6.2.3]
- ECU05_0780: uncharacterized protein [K02542; EC 5.6.2.3]
- ECU09_1360: uncharacterized protein [K02210; EC 5.6.2.3]
- ECU08_1960: uncharacterized protein [K02214; EC 2.7.11.1]
- ECU10_0120: cyclin-dependent protein kinase [K02214; EC 2.7.11.1]
- ECU11_1160: uncharacterized protein [K03350]
- ECU06_0150: uncharacterized protein [K03353]
- ECU06_1430: uncharacterized protein [K03355]
- ECU05_0980: anaphase promoting complex subunit DOC1 [K03357]
- ECU07_1395: uncharacterized protein [K03358]
- ECU04_1250: uncharacterized protein [K03363]
- ECU03_0300: SCF ubiquitin ligase subunit SKP1 [K03094]
- ECU01_1095: uncharacterized protein [K03868; EC 2.3.2.32]
- ECU02_0510: uncharacterized protein [K08866; EC 2.7.12.1]
- ECU03_0620: uncharacterized protein [K02216; EC 2.7.11.1]
- ECU05_0810: protein phosphatase 2A regulatory subunit CDC55 [K04354]
- ECU04_0700: uncharacterized protein [K04382; EC 3.1.3.16]
- ECU09_1490: uncharacterized protein [K03456]
- ECU03_1520: WD40 domain-containing protein [K03364]
- ECU08_0260: cyclin [K23469]
- ECU09_1030: cyclin [K23469]
- ECU04_0930: uncharacterized protein [K06636]
- ECU09_1910: uncharacterized protein [K06669]
- ECU04_0870: uncharacterized protein [K06671]
- ECU01_1160: uncharacterized protein [K06674]
- ECU07_0680: uncharacterized protein [K06675]
- ECU02_1290: uncharacterized protein [K06676]
- ECU02_1240: uncharacterized protein [K06677]
